Organism: Homo sapiens
Evidence: text mining, prediction, high-throughput screens or automatic expansion of pathway diagrams; not curated as such by hand

Text-mined or predicted regulation:
1. Transcription factors without a cited paper, each regulates transcription of [this gene product]: CTCF, ESR1, FOXA1, PRDM14, RUNX1, STAT1, TAL1, TFAP2C, TP53 [PAZAR, DoRothEA confidence D]; DUX4, HOXB13, NANOG, PAX8, SETDB1, SOX11 [ReMap, DoRothEA confidence D]; EGR1 [JASPAR, PAZAR, DoRothEA confidence C]; GATA2 [PAZAR, ReMap, DoRothEA confidence B]

Target: PDE10A
Identifier: Q9Y233
Protein name: cAMP and cAMP-inhibited cGMP 3',5'-cyclic phosphodiesterase 10A